A KEGG organism pathway
Organism: Actinoalloteichus hymeniacidonis (Prokaryotes > Bacteria > Actinomycetota > Actinoalloteichus)
The steps and any description are KEGG's general ones. This genome's genes are matched to them by orthology.

[Reactions]
* L-4-Hydroxyphenylglycine + L-Arginine + L-Serine => Nocardicin G. 5 ATP + 3 L-4-Hydroxyphenylglycine + L-Arginine + L-Serine + H2O <=> 5 AMP + 5 Diphosphate + Nocardicin G + L-4-Hydroxyphenylglycyl-L-arginine (R10880). Catalysed by MbtH protein: TL08_16370.
* L-Aspartate => 4-Phospho-L-aspartate. ATP + L-Aspartate <=> ADP + 4-Phospho-L-aspartate (R00480, EC 2.7.2.4). Catalysed by aspartate kinase: TL08_01135.
* Sulfate => Adenylyl sulfate. ATP + Sulfate <=> Diphosphate + Adenylyl sulfate (R00529, EC 2.7.7.4). Catalysed by sulfate adenylyltransferase subunit 1: TL08_21435; sulfate adenylyltransferase subunit 2: TL08_21430.
* Pyruvate + L-Aspartate 4-semialdehyde => (2S,4S)-4-Hydroxy-2,3,4,5-tetrahydrodipicolinate. L-Aspartate 4-semialdehyde + Pyruvate <=> (2S,4S)-4-Hydroxy-2,3,4,5-tetrahydrodipicolinate + H2O (R10147, EC 4.3.3.7). Catalysed by 4-hydroxy-tetrahydrodipicolinate synthase: TL08_09340, TL08_09825, TL08_19120.
* (2S,4S)-4-Hydroxy-2,3,4,5-tetrahydrodipicolinate => 2,3,4,5-Tetrahydrodipicolinate. 2,3,4,5-Tetrahydrodipicolinate + NAD+ + H2O <=> (2S,4S)-4-Hydroxy-2,3,4,5-tetrahydrodipicolinate + NADH + H+ (R04198, EC 1.17.1.8). Catalysed by 4-hydroxy-tetrahydrodipicolinate reductase: TL08_09300, TL08_15805.
* (2S,4S)-4-Hydroxy-2,3,4,5-tetrahydrodipicolinate => 2,3,4,5-Tetrahydrodipicolinate. 2,3,4,5-Tetrahydrodipicolinate + NADP+ + H2O <=> (2S,4S)-4-Hydroxy-2,3,4,5-tetrahydrodipicolinate + NADPH + H+ (R04199, EC 1.17.1.8). Catalysed by 4-hydroxy-tetrahydrodipicolinate reductase: TL08_09300, TL08_15805.

[Other genes on the map]
* TL08_01140: aspartate-semialdehyde dehydrogenase [K00133; EC 1.2.1.11]

This pathway is Monobactam biosynthesis - Actinoalloteichus hymeniacidonis.
KEGG pathway ahm00261
Class: Metabolism > Biosynthesis of other secondary metabolites
